Gut microbiome atlas model msp_1834: Nicotinate and nicotinamide metabolism
Organism: unclassified Prevotellaceae (metagenomic species pangenome msp_1834)
16 reactions.
The model file names no subsystems; reactions are grouped by the subsystem or pathway that their identifiers have in BiGG, VMH, KEGG or MetaCyc, so a group may be only a fragment of its pathway.

1. NAD+ phosphohydrolase (rxn00076), EC 3.6.1.22, 3.6.1.9
   H2O + NAD => AMP + Nicotinamide ribonucleotide  (cytosol)

2. ATP:nicotinamide-nucleotide adenylyltransferase (rxn00105), EC 2.7.7.1, 2.7.7.18
   ATP + Nicotinamide ribonucleotide <=> NAD + PPi  (cytosol)

3. Nicotinamide-D-ribonucleotide amidohydrolase (rxn01669), EC 3.5.1.42
   H2O + Nicotinamide ribonucleotide => NH3 + Nicotinate ribonucleotide  (cytosol)

4. ATP:nicotinamide-nucleotide adenylyltransferase (rxn02155), EC 2.7.7.1, 2.7.7.18
   ATP + Nicotinate ribonucleotide <=> PPi + Deamido-NAD  (cytosol)

5. Deamido-NAD+:L-glutamine amido-ligase (AMP-forming) (rxn00190), EC 6.3.5.1
   H2O + ATP + L-Glutamine + Deamido-NAD => NAD + PPi + AMP + L-Glutamate  (cytosol)

6. Deamino-NAD+ nucleotidohydrolase (rxn02154), EC 3.6.1.9, 3.6.1.22
   H2O + Deamido-NAD => AMP + Nicotinate ribonucleotide  (cytosol)

7. Nicotinate D-ribonucleotide phosphohydrolase (rxn02400), EC 3.1.3.5
   H2O + Nicotinate ribonucleotide => Phosphate + H+ + Nicotinate D-ribonucleoside  (cytosol)

8. Nicotinate D-ribonucleoside:orthophosphate ribosyltransferase (rxn01647), EC 2.4.2.1
   Phosphate + Nicotinate D-ribonucleoside <=> Niacin + Ribose 1-phosphate  (cytosol)

9. N-Ribosylnicotinamide:orthophosphate ribosyltransferase (rxn01646), EC 2.4.2.1
   Phosphate + N-Ribosylnicotinamide <=> Nicotinamide + Ribose 1-phosphate  (cytosol)

10. Nicotinamide amidohydrolase (rxn00938), EC 3.5.1.19
   H2O + Nicotinamide => NH3 + Niacin  (cytosol)

11. Nicotinate-nucleotide:pyrophosphate phosphoribosyltransferase (rxn02402), EC 2.4.2.19
   CO2 + PPi + Nicotinate ribonucleotide <=> 2 H+ + PRPP + Quinolinate  (cytosol)

12. Nicotinamide ribonucleotide phosphohydrolase (rxn01670), EC 3.1.3.5
   H2O + Nicotinamide ribonucleotide => Phosphate + H+ + N-Ribosylnicotinamide  (cytosol)

13. ATP:NAD+ 2'-phosphotransferase (rxn00077), EC 2.7.1.23
   ATP + NAD => NADP + ADP  (cytosol)

14. NADPH:NAD+ oxidoreductase (B-specific) (rxn00083), EC 1.6.1.1, 1.6.1.2
   NAD + NADPH <=> NADH + NADP  (cytosol)

15. L-aspartate oxidase (rxn00338), EC 1.4.3.16
   O2 + L-Aspartate => H2O2 + H+ + Iminoaspartate  (cytosol)

16. quinolinate synthase (rxn02988), EC 2.5.1.72
   Glycerone-phosphate + Iminoaspartate => 2 H2O + Phosphate + H+ + Quinolinate  (cytosol)